Pathway: Chlorocyclohexane and chlorobenzene degradation - Paenibacillus baekrokdamisoli
KEGG pathway pbk00361
Organism: Paenibacillus baekrokdamisoli (Prokaryotes > Bacteria > Bacilli > Paenibacillus)
Derived from the reference map by orthology, which does not show that the pathway is active here.
Class: Metabolism > Xenobiotics biodegradation and metabolism

[Reactions]
2,5-Dichloro-carboxymethylenebut-2-en-4-olide => 2,5-Dichloro-4-oxohex-2-enedioate. 2,5-Dichloro-carboxymethylenebut-2-en-4-olide + H2O <=> 2,5-Dichloro-4-oxohex-2-enedioate (R06835, EC 3.1.1.45). Catalysed by carboxymethylenebutenolidase: Back11_25050.
Chloroacetic acid => Glycolate. Chloroacetic acid + H2O <=> Glycolate + Hydrochloric acid (R05287, EC 3.8.1.2). Catalysed by 2-haloacid dehalogenase: Back11_56610.
cis-2-Chloro-4-carboxymethylenebut-2-en-1,4-olide => 2-Chloromaleylacetate. cis-2-Chloro-4-carboxymethylenebut-2-en-1,4-olide + H2O <=> 2-Chloromaleylacetate (R05511, EC 3.1.1.45). Catalysed by carboxymethylenebutenolidase: Back11_25050.
trans-4-Carboxymethylenebut-2-en-4-olide => 2-Maleylacetate. trans-4-Carboxymethylenebut-2-en-4-olide + H2O <=> 2-Maleylacetate (R06838, EC 3.1.1.45). Catalysed by carboxymethylenebutenolidase: Back11_25050.
cis-4-Carboxymethylenebut-2-en-4-olide => 2-Maleylacetate. cis-4-Carboxymethylenebut-2-en-4-olide + H2O <=> 2-Maleylacetate (R03893, EC 3.1.1.45). Catalysed by carboxymethylenebutenolidase: Back11_25050.
Protoanemonin => cis-Acetylacrylate. Protoanemonin + H2O <=> cis-Acetylacrylate (R05510, EC 3.1.1.45). Catalysed by carboxymethylenebutenolidase: Back11_25050.
4-Chlorocatechol => 5-Chloro-2-hydroxymuconic semialdehyde. 4-Chlorocatechol + Oxygen <=> 5-Chloro-2-hydroxymuconic semialdehyde (R05406, EC 1.13.11.2). Catalysed by catechol 2,3-dioxygenase: catE (Back11_55330).
2,3,5-Trichlorodienelactone => 2,3,5-Trichloromaleylacetate. 2,3,5-Trichlorodienelactone + H2O <=> 2,3,5-Trichloromaleylacetate (R09136, EC 3.1.1.45). Catalysed by carboxymethylenebutenolidase: Back11_25050.
